Regulon: Tp3g03030 targets
Species: Thellungiella parvula
Database: PlantRegMap
Method: promoter motif matches that lie in conserved elements or pass the FunTFBS conservation filter

Targets with a functional binding site (FunTFBS) (15):
Tp1g12740, Tp2g15840, Tp2g19100, Tp3g13620, Tp3g22230, Tp5g02810, Tp5g02900, Tp5g05650, Tp5g24380, Tp5g30810, Tp6g27180, Tp6g34140, Tp7g21730, Tp7g23600, Tp7g24750

Targets with a motif in a conserved element (51):
Tp1g08340 Tp1g10180 Tp1g16720 Tp1g24290 Tp1g24720 Tp1g36810 Tp2g10000 Tp2g12740 Tp2g13100 Tp2g16930 Tp2g19700 Tp2g21680 Tp2g22220 Tp2g25430 Tp2g25690 Tp3g02100 Tp3g06010 Tp3g08590 Tp3g10680 Tp3g11590 Tp3g17430 Tp3g20210 Tp3g32910 Tp4g02420 Tp4g12830
Tp4g14600 Tp4g16230 Tp4g17700 Tp5g03140 Tp5g04250 Tp5g07940 Tp5g11070 Tp5g13390 Tp5g22810 Tp5g28270 Tp5g31910 Tp6g18430 Tp6g18890 Tp6g19730 Tp6g25480 Tp6g28480 Tp6g32780 Tp6g33980 Tp6g40460 Tp7g01920 Tp7g21490 Tp7g24940 Tp7g25560 Tp7g30030 Tp7g32950
Tp7g34260
